Polypeptide chain elongation in Pyrenophora seminiperda CCB06

Class: Protein biosynthesis. Proteins placed by automatic annotation (unreviewed entries).

Other members. Genes: MEF1 (GMOD_00007294, A0A3M7MCW8)
